# Propanoate metabolism - Colletotrichum higginsianum
KEGG pathway chig00640
Organism: Colletotrichum higginsianum (Eukaryotes > Fungi > Ascomycetes > Sordariomycetes)
The steps and any description are KEGG's general ones. This genome's genes are matched to them by orthology.
Class: Metabolism > Carbohydrate metabolism

Malonate semialdehyde pathway, propanoyl-CoA => acetyl-CoA (module M00013, complete in this genome)
1. Propanoyl-CoA <=> Propenoyl-CoA. Propanoyl-CoA + Oxygen <=> Propenoyl-CoA + Hydrogen peroxide (R12356, EC 1.3.3.6). Catalysed by acyl-CoA oxidase: CH63R_11258.
2. Propenoyl-CoA <=> 3-Hydroxypropionyl-CoA. 3-Hydroxypropionyl-CoA <=> Propenoyl-CoA + H2O (R03045, EC 4.2.1.17, 4.2.1.-). Catalysed by enoyl-CoA hydratase: CH63R_02202, CH63R_02957; multifunctional beta-oxidation protein: CH63R_07711.
3. 3-Hydroxypropionyl-CoA => 3-Hydroxypropanoate. 3-Hydroxypropanoate + CoA <=> 3-Hydroxypropionyl-CoA + H2O (R03158, EC 3.1.2.4). Catalysed by 3-hydroxyisobutyryl-CoA hydrolase: CH63R_04173.
4. 3-Hydroxypropanoate <=> 3-Oxopropanoate. 3-Hydroxypropanoate + NAD+ <=> 3-Oxopropanoate + NADH + H+ (R01608, EC 1.1.1.59). Catalysed by 3-hydroxyisobutyrate/3-hydroxypropionate dehydrogenase: CH63R_13498.
5. 3-Oxopropanoate => Acetyl-CoA. 3-Oxopropanoate + CoA + NAD+ <=> Acetyl-CoA + CO2 + NADH + H+ (R00705, EC 1.2.1.18, 1.2.1.27). Catalysed by malonate-semialdehyde dehydrogenase (acetylating) / methylmalonate-semialdehyde dehydrogenase: CH63R_00735. Alternatively: 3-Oxopropanoate + CoA + NADP+ <=> Acetyl-CoA + CO2 + NADPH + H+ (R00706, EC 1.2.1.18). Catalysed by malonate-semialdehyde dehydrogenase (acetylating) / methylmalonate-semialdehyde dehydrogenase: CH63R_00735.

Further reactions
  Oxaloacetate + Propanoyl-CoA <=> 2-Methylcitrate. 2-Methylcitrate + CoA <=> Propanoyl-CoA + Oxaloacetate + H2O (R00931, EC 2.3.3.5). Catalysed by 2-methylcitrate synthase: CH63R_06953.
  2-Methylcitrate => (Z)-But-2-ene-1,2,3-tricarboxylate. 2-Methylcitrate <=> (Z)-But-2-ene-1,2,3-tricarboxylate + H2O (R04424, EC 4.2.1.79). Catalysed by 2-methylcitrate dehydratase: CH63R_07385.
  (2S,3R)-3-Hydroxybutane-1,2,3-tricarboxylate <=> Succinate. (2S,3R)-3-Hydroxybutane-1,2,3-tricarboxylate <=> Pyruvate + Succinate (R00409, EC 4.1.3.30). Catalysed by isocitrate/methylisocitrate lyase: CH63R_06954, CH63R_08943.
  Propanoyl-CoA <=> Propionyladenylate. Propionyladenylate + CoA <=> AMP + Propanoyl-CoA (R00926, EC 6.2.1.1, 6.2.1.17). Catalysed by acetyl-CoA synthetase: CH63R_10237; propionyl-CoA synthetase: CH63R_09016.
  Propionyladenylate <=> Propanoate. ATP + Propanoate <=> Diphosphate + Propionyladenylate (R01354, EC 6.2.1.1, 6.2.1.17). Catalysed by acetyl-CoA synthetase: CH63R_10237; propionyl-CoA synthetase: CH63R_09016.
  Thiamin diphosphate + 2-Oxobutanoate => 2-(alpha-Hydroxypropyl)thiamine diphosphate. 2-Oxobutanoate + Thiamin diphosphate <=> 2-(alpha-Hydroxypropyl)thiamine diphosphate + CO2 (R10996, EC 1.2.4.4). Catalysed by 2-oxoisovalerate dehydrogenase E1 component subunit alpha: CH63R_08072; 2-oxoisovalerate dehydrogenase E1 component subunit beta: CH63R_08042.
  2-(alpha-Hydroxypropyl)thiamine diphosphate + Enzyme N6-(lipoyl)lysine <=> Enzyme N6-(S-propyldihydrolipoyl)lysine + Thiamin diphosphate (R10997, EC 1.2.4.4). Catalysed by 2-oxoisovalerate dehydrogenase E1 component subunit alpha: CH63R_08072; 2-oxoisovalerate dehydrogenase E1 component subunit beta: CH63R_08042.
  Enzyme N6-(S-propyldihydrolipoyl)lysine => Enzyme N6-(dihydrolipoyl)lysine + Propanoyl-CoA. Propanoyl-CoA + Enzyme N6-(dihydrolipoyl)lysine <=> CoA + Enzyme N6-(S-propyldihydrolipoyl)lysine (R10998, EC 2.3.1.168). Catalysed by 2-oxoisovalerate dehydrogenase E2 component (dihydrolipoyl transacylase): CH63R_00535.
  Enzyme N6-(dihydrolipoyl)lysine => Enzyme N6-(lipoyl)lysine. Enzyme N6-(dihydrolipoyl)lysine + NAD+ <=> Enzyme N6-(lipoyl)lysine + NADH + H+ (R07618, EC 1.8.1.4). Catalysed by dihydrolipoyl dehydrogenase: CH63R_01136.
  Propanoate <=> Propanoyl phosphate. ATP + Propanoate <=> ADP + Propanoyl phosphate (R01353, EC 2.7.2.1). Catalysed by acetate kinase: CH63R_11845.
  beta-Alanine <=> 3-Oxopropanoate. beta-Alanine + 2-Oxoglutarate <=> 3-Oxopropanoate + L-Glutamate (R00908, EC 2.6.1.19). Catalysed by 4-aminobutyrate aminotransferase / (S)-3-amino-2-methylpropionate transaminase: CH63R_02700, CH63R_10860.
  Acetyl-CoA => Malonyl-CoA. ATP + Acetyl-CoA + HCO3- <=> ADP + Orthophosphate + Malonyl-CoA (R00742, EC 6.4.1.2). Catalysed by acetyl-CoA carboxylase / biotin carboxylase 1: CH63R_03338.
  (S)-Methylmalonate semialdehyde => Propanoyl-CoA. (S)-Methylmalonate semialdehyde + CoA + NAD+ <=> Propanoyl-CoA + CO2 + NADH + H+ (R00935, EC 1.2.1.27). Catalysed by malonate-semialdehyde dehydrogenase (acetylating) / methylmalonate-semialdehyde dehydrogenase: CH63R_00735.
  Succinate <=> Succinyl-CoA. GTP + Succinate + CoA <=> GDP + Orthophosphate + Succinyl-CoA (R00432, EC 6.2.1.4). Catalysed by succinyl-CoA synthetase alpha subunit: CH63R_08804, CH63R_13289; succinyl-CoA synthetase beta subunit: CH63R_08762, CH63R_10222.

Compounds on the reference map, across all species
Acetyl-CoA; Oxaloacetate; Succinate; Thiamin diphosphate; Malonyl-CoA; Succinyl-CoA; beta-Alanine; Propanoyl-CoA; 2-Oxobutanoate; Glycerone phosphate; Propanoate; (S)-Lactate; 3-Oxopropanoate; (S)-Lactaldehyde; Propanal; Acrylic acid; Methylglyoxal; Propane-1,2-diol; (S)-Methylmalonyl-CoA; Propynoate; Lactoyl-CoA; Propenoyl-CoA; 3-Hydroxypropanoate; (R)-Methylmalonyl-CoA; Methylmalonate; 2-Methylcitrate; beta-Alanyl-CoA; Propanoyl phosphate; (Z)-But-2-ene-1,2,3-tricarboxylate; (2S,3R)-3-Hydroxybutane-1,2,3-tricarboxylate; Hydroxyacetone; 3-Hydroxypropionyl-CoA; Propane-1-ol; Propionyladenylate; 2-Hydroxybutanoic acid; 3-Oxopropionyl-CoA; (S)-Methylmalonate semialdehyde; Enzyme N6-(lipoyl)lysine; Enzyme N6-(dihydrolipoyl)lysine; 2-(alpha-Hydroxypropyl)thiamine diphosphate; Enzyme N6-(S-propyldihydrolipoyl)lysine; 2-Methyl-trans-aconitate

Modules complete in this genome
  Malonate semialdehyde pathway, propanoyl-CoA => acetyl-CoA (M00013)

Related pathways
  Glycolysis / Gluconeogenesis; Citrate cycle (TCA cycle); Glycine, serine and threonine metabolism; Cysteine and methionine metabolism; Valine, leucine and isoleucine degradation; beta-Alanine metabolism; Pyruvate metabolism; C5-Branched dibasic acid metabolism; Pantothenate and CoA biosynthesis
